Pyrimidine catabolism in Acinetobacter guillouiae KCTC 23200
Subsystem of AGORA2 Acinetobacter guillouiae KCTC 23200, a genome-scale metabolic model of Acinetobacter guillouiae KCTC 23200, version 2.01. It holds 7 reactions and 4 genes.

reaction | equation | compartment | EC | gene rule | PMID
DUTPDP: DUTP Diphosphatase | dUTP + H2O → dUMP + H+ + Diphosphate | cytosol | 3.6.1.-, 3.6.1.23, 3.6.1.9 | TR14_RS01510 | -
NTD1: 5-Nucleotidase (dUMP) | dUMP + H2O → Deoxyuridine + phosphate | cytosol | 3.1.3.5, 3.1.3.89 | TR14_RS20045 or TR14_RS02750 | -
NTD3: 5-Nucleotidase (dCMP) | dCMP + H2O → Deoxycytidine + phosphate | cytosol | 3.1.3.5, 3.1.3.89 | TR14_RS20045 | -
NTD4: 5-Nucleotidase (CMP) | CMP + H2O → Cytidine + phosphate | cytosol | 3.1.3.5, 3.1.3.91 | TR14_RS20045 | -
NTD5: 5-Nucleotidase (dTMP) | dTMP + H2O → phosphate + Thymidine | cytosol | 3.1.3.35, 3.1.3.5, 3.1.3.89 | TR14_RS20045 | -
UP4GH: P1,P4-Bis(5-nucleosyl)-tetraphosphate nucleotidohydrolase | H2O + P1,P4-Bis(5-uridyl) tetraphosphate; UppppU ⇌ 2 H+ + UMP + UTP | cytosol | 3.6.1.17 | TR14_RS16870 | -
NTD2: 5-Nucleotidase (UMP) | H2O + UMP → phosphate + Uridine | cytosol | 3.1.3.5 | TR14_RS20045 | -